Organism: Falsiroseomonas algicola. Proteins placed by automatic annotation (unreviewed entries).

Sub-pathway: protein N(6)-(lipoyl)lysine from octanoyl-[acyl-carrier-protein]
Step 1 of 2: lipoyl(octanoyl) transferase (EC 2.3.1.181). Genes: lipB (G3576_05580, A0A6M1LGL4)
  octanoyl-[ACP] + L-lysyl-[protein] = N(6)-octanoyl-L-lysyl-[protein] + holo-[ACP] + H(+) [RHEA:17665]
Step 2 of 2: lipoyl synthase (EC 2.8.1.8). Genes: lipA (G3576_17740, A0A6M1LNB6)
  [[Fe-S] cluster scaffold protein carrying a second [4Fe-4S](2+) cluster] + N(6)-octanoyl-L-lysyl-[protein] + 2 oxidized [2Fe-2S]-[ferredoxin] + 2 S-adenosyl-L-methionine + 4 H(+) = [[Fe-S] cluster scaffold protein] + N(6)-[(R)-dihydrolipoyl]-L-lysyl-[protein] + 4 Fe(3+) + 2 hydrogen sulfide + 2 5'-deoxyadenosine + 2 L-methionine + 2 reduced [2Fe-2S]-[ferredoxin] [RHEA:16585]

Pathway: protein lipoylation via endogenous pathway (protein modification) in Falsiroseomonas algicola.
